Organism: Arabidopsis thaliana
Source: MapMan bin assignment (Mercator4 X4, Ensembl Plants 39)

Precursor polypeptide (6):
- IDA (Putative membrane lipoprotein)
- IDL2 (inflorescence deficient in abscission (IDA)-like 2)
- IDL3 (inflorescence deficient in abscission (IDA)-like 3)
- IDL4 (inflorescence deficient in abscission (IDA)-like 4)
- IDL1 (inflorescence deficient in abscission (IDA)-like 1)
- IDL5 (inflorescence deficient in abscission (IDA)-like 5)

HAESA receptor (2):
- HAE (Leucine-rich receptor-like protein kinase family protein)
- HSL2 (HAESA-like 2)

MapMan bin: Phytohormones > signalling peptides > NCRP (non-cysteine-rich-peptide) category > IDL family
Identifier: 11.10.1.5
Parent bin: Phytohormones > signalling peptides > NCRP (non-cysteine-rich-peptide) category
Child terms with annotated genes: Phytohormones > signalling peptides > NCRP (non-cysteine-rich-peptide) category > IDL family > IDA/IDL precursor polypeptide (6); Phytohormones > signalling peptides > NCRP (non-cysteine-rich-peptide) category > IDL family > HAESA peptide receptor (2)
